Organism: Trypanosoma theileri. Proteins placed by automatic annotation (unreviewed entries).

Sub-pathway: glutathione from L-cysteine and L-glutamate
Step 1 of 2: glutamate--cysteine ligase (EC 6.3.2.2). Genes: TM35_000035170 (A0A1X0P757)
  L-cysteine + L-glutamate + ATP = gamma-L-glutamyl-L-cysteine + ADP + phosphate + H(+) [RHEA:13285]
Step 2 of 2: glutathione synthase (EC 6.3.2.3). Genes: TM35_000291680 (A0A1X0NNJ6)
  gamma-L-glutamyl-L-cysteine + glycine + ATP = glutathione + ADP + phosphate + H(+) [RHEA:13557]

Pathway: glutathione biosynthesis (sulfur metabolism) in Trypanosoma theileri.
